IMP biosynthesis via salvage pathway in Aquisphaera giovannonii

Class: Purine metabolism. Proteins placed by automatic annotation (unreviewed entries).

Sub-pathway: IMP from hypoxanthine
Step 1 of 1: hypoxanthine phosphoribosyltransferase (EC 2.4.2.8). Genes: hpt (OJF2_04760, A0A5B9VVP3)
  GMP + diphosphate = guanine + 5-phospho-alpha-D-ribose 1-diphosphate [RHEA:25424]
  IMP + diphosphate = hypoxanthine + 5-phospho-alpha-D-ribose 1-diphosphate [RHEA:17973]
